Lipid metabolism > lipid droplet-associated activities > peroxygenase (CALEOSIN/CLO/PXG)
Citrus clementina, MapMan bin assignment (PLAZA 5.0)

Identifier: 5.9.3
Parent bin: Lipid metabolism > lipid droplet-associated activities

Genes assigned to this bin (3):
- LOC18032352 (peroxygenase)
- LOC18033009 (peroxygenase)
- LOC18052377 (probable peroxygenase 4)
